Ligand: TNFSF15
Organism: Macaca mulatta

Receptors in cell-cell communication lists:
- TNFRSF25: listed by ConnectomeDB2025; inferred from the human pair; PMID 11911831